Glyoxylate cycle in Nitratireductor mangrovi

Class: Carbohydrate metabolism. Proteins placed by automatic annotation (unreviewed entries).

Sub-pathway: (S)-malate from isocitrate
Step 2 of 2: malate synthase (EC 2.3.3.9). Genes: glcB (FQ775_07590, A0A5B8KXQ6)
  glyoxylate + acetyl-CoA + H2O = (S)-malate + CoA + H(+) [RHEA:18181]
